Phenylalanine, tyrosine and tryptophan biosynthesis in unclassified Bacteroidales (metagenomic species pangenome msp_0508)
Subsystem of Gut microbiome atlas model msp_0508, a genome-scale metabolic model of unclassified Bacteroidales (metagenomic species pangenome msp_0508). It holds 15 reactions.
The model file names no subsystems; reactions are grouped by the subsystem or pathway that their identifiers have in BiGG, VMH, KEGG or MetaCyc, so a group may be only a fragment of its pathway.

- L-Serine + indol -> H2O + L-Tryptophan in the cytosol. L-Serine hydro-lyase (adding indoleglycerol-phosphate) (EC 4.2.1.20), no gene assigned.
- H+ + Pretyrosine -> H2O + CO2 + L-Phenylalanine in the cytosol. L-Arogenate hydro-lyase (decarboxylating) (EC 4.2.1.51, 4.2.1.91), no gene assigned.
- H2O + Phosphoenolpyruvate + D-Erythrose4-phosphate -> Phosphate + H+ + DAHP in the cytosol. Phosphoenolpyruvate:D-erythrose-4-phosphate (EC 2.5.1.54, 4.1.2.15), no gene assigned.
- DAHP -> Phosphate + H+ + 5-Dehydroquinate in the cytosol. 2-Dehydro-3-deoxy-D-arabino-heptonate 7-phosphate phosphate-lyase (EC 4.2.3.4, 4.6.1.3), no gene assigned.
- 5-Dehydroquinate -> H2O + 3-Dehydroshikimate in the cytosol. 3-Dehydroquinate hydro-lyase (EC 4.2.1.10), no gene assigned.
- NADP + Shikimate <-> NADPH + H+ + 3-Dehydroshikimate in the cytosol. Shikimate:NADP+ 5-oxidoreductase (EC 1.1.1.25, 1.1.1.282), no gene assigned.
- Glyceraldehyde3-phosphate + indol -> Indoleglycerol phosphate in the cytosol. (1S,2R)-1-C-(indol-3-yl)glycerol 3-phosphate (EC 4.1.2.8, 4.2.1.20), no gene assigned.
- ATP + Shikimate -> ADP + 3-phosphoshikimate in the cytosol. ATP:shikimate 3-phosphotransferase (EC 2.7.1.71), no gene assigned.
- Phosphoenolpyruvate + 3-phosphoshikimate <-> Phosphate + H+ + 5-O--1-Carboxyvinyl-3-phosphoshikimate in the cytosol. Phosphoenolpyruvate:3-phosphoshikimate (EC 2.5.1.19), no gene assigned.
- 5-O--1-Carboxyvinyl-3-phosphoshikimate -> Phosphate + H+ + Chorismate in the cytosol. 5-O-(1-Carboxyvinyl)-3-phosphoshikimate phosphate-lyase (EC 4.2.3.5), no gene assigned.
- NH3 + Chorismate -> H2O + Pyruvate + H+ + Anthranilate in the cytosol. Chorismate pyruvate-lyase (amino-accepting) (EC 4.1.3.27), no gene assigned.
- L-Glutamine + Chorismate -> Pyruvate + L-Glutamate + H+ + Anthranilate in the cytosol. Chorismate pyruvate-lyase (amino-accepting) (EC 4.1.3.27), no gene assigned.
- Chorismate -> Prephenate in the cytosol. Chorismate pyruvatemutase (EC 5.4.99.5), no gene assigned.
- H+ + Prephenate -> H2O + CO2 + Phenylpyruvate in the cytosol. Prephenate hydro-lyase (decarboxylating) (EC 4.2.1.51, 4.2.1.91), no gene assigned.
- NAD + Prephenate -> NADH + CO2 + p-hydroxyphenylpyruvate in the cytosol. Prephenate:NAD+ oxidoreductase(decarboxylating) (EC 1.3.1.12, 1.3.1.43, 1.3.1.52), no gene assigned.